Aromatic amino acid biosynthesis in Luteimonas chenhongjianii 100111

Genome GCF_002327105.1 (Gammaproteobacteria); 15 of 23 orthologous groups present.

- AroG2, 3-deoxy-D-arabino-heptulosonate 7-phosphate (DAHP) synthase (COG3200; EC 2.5.1.54): CNR27_RS06330 (WP_179948223.1, 466 aa)
  D-erythrose 4-phosphate + phosphoenolpyruvate + H2O = 7-phospho-2-dehydro-3-deoxy-D-arabino-heptonate + phosphate
- AroB, 3-dehydroquinate synthetase (COG0337; EC 4.2.3.4): CNR27_RS13520 (WP_096299562.1, 364 aa)
  7-phospho-2-dehydro-3-deoxy-D-arabino-heptonate = 3-dehydroquinate + phosphate
- AroQ, 3-dehydroquinate dehydratase (COG0757; EC 4.2.1.10): CNR27_RS04885 (WP_096297194.1, 147 aa)
  3-dehydroquinate = 3-dehydroshikimate + H2O
- AroE, Shikimate 5-dehydrogenase (COG0169; EC 1.1.1.25): CNR27_RS04020 (WP_096297044.1, 281 aa)
  shikimate + NADP(+) = 3-dehydroshikimate + NADPH + H(+)
- AroK, Shikimate kinase (COG0703; EC 2.7.1.71): CNR27_RS13515 (WP_096299560.1, 195 aa)
  shikimate + ATP = 3-phosphoshikimate + ADP + H(+)
- AroA, 5-enolpyruvylshikimate-3-phosphate synthase (COG0128; EC 2.5.1.19): CNR27_RS09160 (WP_096298144.1, 437 aa)
  3-phosphoshikimate + phosphoenolpyruvate = 5-O-(1-carboxyvinyl)-3-phosphoshikimate + phosphate
- AroC, Chorismate synthase (COG0082; EC 4.2.3.5): CNR27_RS06940 (WP_096297531.1, 372 aa)
  5-O-(1-carboxyvinyl)-3-phosphoshikimate = chorismate + phosphate
- PheA, Chorismate mutase (COG1605; EC 5.4.99.5): CNR27_RS09155 (WP_096298142.1, 391 aa)
  chorismate = prephenate
- PheA2, Prephenate dehydratase (COG0077; EC 4.2.1.51): CNR27_RS09155 (WP_096298142.1, 391 aa)
  prephenate + H(+) = 3-phenylpyruvate + CO2 + H2O
- TrpE, Anthranilate/para-aminobenzoate synthases component I (COG0147): CNR27_RS10880 (WP_245815609.1, 449 aa), CNR27_RS14975 (WP_096300059.1, 494 aa)
- PabA, Anthranilate/para-aminobenzoate synthase component II (glutamine amidotransferase) (COG0512): CNR27_RS14965 (WP_096300055.1, 192 aa)
- TrpD, Anthranilate phosphoribosyltransferase glycosyltransferase domain (COG0547; EC 2.4.2.18): CNR27_RS14960 (WP_096300053.1, 344 aa)
  N-(5-phospho-beta-D-ribosyl)anthranilate + diphosphate = 5-phospho-alpha-D-ribose 1-diphosphate + anthranilate
- TrpF, Phosphoribosylanthranilate isomerase (COG0135; EC 5.3.1.24): CNR27_RS06965 (WP_096297535.1, 211 aa)
  N-(5-phospho-beta-D-ribosyl)anthranilate = 1-(2-carboxyphenylamino)-1-deoxy-D-ribulose 5-phosphate
- TrpA, Tryptophan synthase alpha chain (COG0159; EC 4.2.1.20): CNR27_RS06980 (WP_096297538.1, 268 aa)
  (1S,2R)-1-C-(indol-3-yl)glycerol 3-phosphate + L-serine = D-glyceraldehyde 3-phosphate + L-tryptophan + H2O
- TrpB, Tryptophan synthase beta chain (COG0133; EC 4.2.1.20): CNR27_RS06975 (WP_096297537.1, 405 aa)
  (1S,2R)-1-C-(indol-3-yl)glycerol 3-phosphate + L-serine = D-glyceraldehyde 3-phosphate + L-tryptophan + H2O
Not found in this genome: AroGA (COG2876), AroG1 (COG0722), AroD (COG0710), AroK2 (COG1685), AroH (COG4401), TyrA (COG0287), TrpC (COG0134), TrpB2 (COG1350)
